Sphingolipid metabolism in Grosmannia clavigera kw1407

Class: Lipid metabolism. Proteins placed by automatic annotation (unreviewed entries).

Other members. Genes: CMQ_8232 (F0XL14), CMQ_6181 (F0XMS3), CMQ_1978 (F0XNI0)
